# Multi-process regulation > phosphatidylinositol and inositol phosphate system > biosynthesis > phosphatidylinositol kinase activities > phosphatidylinositol 4-kinase activities

Organism: Punica granatum
Source: MapMan bin assignment (PLAZA 5.0)

Multi-process regulation > phosphatidylinositol and inositol phosphate system > biosynthesis > phosphatidylinositol kinase activities > phosphatidylinositol 4-kinase activities > phosphatidylinositol 4-kinase (PI4K-alpha) (1):
- PGR042G2422

Multi-process regulation > phosphatidylinositol and inositol phosphate system > biosynthesis > phosphatidylinositol kinase activities > phosphatidylinositol 4-kinase activities > phosphatidylinositol 4-kinase (PI4K-beta) (2):
- PGR079G0002
- PGR119G0653

Multi-process regulation > phosphatidylinositol and inositol phosphate system > biosynthesis > phosphatidylinositol kinase activities > phosphatidylinositol 4-kinase activities > phosphatidylinositol 4-kinase (PI4K-gamma) (6):
PGR031G3141 PGR142G1267 PGR142G3245 PGR119G0726 PGR042G3748 PGR031G2030

Identifier: 27.5.1.4.2
Parent bin: Multi-process regulation > phosphatidylinositol and inositol phosphate system > biosynthesis > phosphatidylinositol kinase activities
Child terms with annotated genes: Multi-process regulation > phosphatidylinositol and inositol phosphate system > biosynthesis > phosphatidylinositol kinase activities > phosphatidylinositol 4-kinase activities > phosphatidylinositol 4-kinase (PI4K-alpha) (1); Multi-process regulation > phosphatidylinositol and inositol phosphate system > biosynthesis > phosphatidylinositol kinase activities > phosphatidylinositol 4-kinase activities > phosphatidylinositol 4-kinase (PI4K-beta) (2); Multi-process regulation > phosphatidylinositol and inositol phosphate system > biosynthesis > phosphatidylinositol kinase activities > phosphatidylinositol 4-kinase activities > phosphatidylinositol 4-kinase (PI4K-gamma) (6)
